# Ether lipid metabolism - Nicotiana sylvestris (wood tobacco)
KEGG pathway nsy00565
Organism: Nicotiana sylvestris (wood tobacco) (Eukaryotes > Plants > Eudicots > Nightshade family)
Derived from the reference map by orthology, which does not show that the pathway is active here.
Class: Metabolism > Lipid metabolism

[Reactions]
* O-1-Alk-1-enyl-2-acyl-sn-glycero-3-phosphoethanolamine => 1-(1-Alkenyl)-sn-glycero-3-phosphoethanolamine. O-1-Alk-1-enyl-2-acyl-sn-glycero-3-phosphoethanolamine + H2O <=> 1-(1-Alkenyl)-sn-glycero-3-phosphoethanolamine + Carboxylate (R07379, EC 3.1.1.4). Catalysed by secretory phospholipase A2: 104249290; TAG lipase / steryl ester hydrolase / phospholipase A2 / LPA acyltransferase: 104219758, 104246754.
* O-1-Alk-1-enyl-2-acyl-sn-glycero-3-phosphoethanolamine => 1-Alkenyl-2-acylglycerol. O-1-Alk-1-enyl-2-acyl-sn-glycero-3-phosphoethanolamine + H2O <=> 1-Alkenyl-2-acylglycerol + Ethanolamine phosphate (R07381, EC 3.1.4.3). Catalysed by phospholipase C: 104209959, 104220720, 104222766, 104238134.
* O-1-Alk-1-enyl-2-acyl-sn-glycero-3-phosphoethanolamine <=> 1-Alkenyl-2-acylglycerol. O-1-Alk-1-enyl-2-acyl-sn-glycero-3-phosphoethanolamine + CMP <=> 1-Alkenyl-2-acylglycerol + CDP-ethanolamine (R07384, EC 2.7.8.1). Catalysed by ethanolaminephosphotransferase: 104239414.
* O-1-Alk-1-enyl-2-acyl-sn-glycero-3-phosphoethanolamine => 2-Acyl-1-(1-alkenyl)-sn-glycero-3-phosphate. O-1-Alk-1-enyl-2-acyl-sn-glycero-3-phosphoethanolamine + H2O <=> 2-Acyl-1-(1-alkenyl)-sn-glycero-3-phosphate + Ethanolamine (R07385, EC 3.1.4.4). Catalysed by phospholipase D1/2: 104210789, 104211278, 104212742, 104213071, 104214588, 104217796, 104219474, 104222997, 104225888, 104226610, 104235034, 104235902, 104237781, 104243176, 104245910; phospholipase D3/4: 104227546.
* 1-Organyl-2-lyso-sn-glycero-3-phosphocholine => 2-Acetyl-1-alkyl-sn-glycero-3-phosphocholine. Acetyl-CoA + 1-Organyl-2-lyso-sn-glycero-3-phosphocholine <=> CoA + 2-Acetyl-1-alkyl-sn-glycero-3-phosphocholine (R03437, EC 2.3.1.67). Catalysed by lysophosphatidylcholine acyltransferase / lyso-PAF acetyltransferase: 104239269, 104243808; lysophospholipid acyltransferase: 104212368, 104215917.
* 1-Organyl-2-lyso-sn-glycero-3-phosphocholine => 1-Radyl-2-acyl-sn-glycero-3-phosphocholine. Acyl-CoA + 1-Organyl-2-lyso-sn-glycero-3-phosphocholine <=> CoA + 1-Radyl-2-acyl-sn-glycero-3-phosphocholine (R03438, EC 2.3.1.23). Catalysed by lysophosphatidylcholine acyltransferase / lyso-PAF acetyltransferase: 104239269, 104243808.
* 1-Radyl-2-acyl-sn-glycero-3-phosphocholine => 1-Organyl-2-lyso-sn-glycero-3-phosphocholine. 1-Radyl-2-acyl-sn-glycero-3-phosphocholine + H2O <=> 1-Organyl-2-lyso-sn-glycero-3-phosphocholine + Carboxylate (R07387, EC 3.1.1.4). Catalysed by secretory phospholipase A2: 104249290; TAG lipase / steryl ester hydrolase / phospholipase A2 / LPA acyltransferase: 104219758, 104246754.
* 1-Alkyl-2-acylglycerol => 1-Alkyl-2-acylglycerophosphoethanolamine. CDP-ethanolamine + 1-Alkyl-2-acylglycerol <=> CMP + 1-Alkyl-2-acylglycerophosphoethanolamine (R06364, EC 2.7.8.1). Catalysed by ethanolaminephosphotransferase: 104239414.
